Organism: Nocardia alba. Proteins placed by automatic annotation (unreviewed entries).

Sub-pathway: carbamoyl phosphate from L-arginine
Step 1 of 2: arginine deiminase (EC 3.5.3.6). Genes: arcA (DFR71_2272, A0A4R1G100), arcA (DFR71_0979, A0A4R1G193)
  L-arginine + H2O = L-citrulline + NH4(+) [RHEA:19597]

Pathway: L-arginine degradation via ADI pathway (amino-acid degradation) in Nocardia alba.
